# Solute transport > carrier-mediated transport > APC superfamily > NCS-2 family

Organism: Selaginella moellendorffii
Source: MapMan bin assignment (PLAZA 5.0)

Solute transport > carrier-mediated transport > APC superfamily > NCS-2 family > purine transporter (AZG) (3):
- SMO200G0070
- SMO200G0186
- SMO338G0025

Solute transport > carrier-mediated transport > APC superfamily > NCS-2 family > solute transporter (NAT) (8):
SMO141G0179, SMO201G0183, SMO239G0171, SMO259G0044, SMO332G0025, SMO356G0051, SMO364G0482, SMO367G0556

Identifier: 24.2.3.3
Parent bin: Solute transport > carrier-mediated transport > APC superfamily
Child terms with annotated genes: Solute transport > carrier-mediated transport > APC superfamily > NCS-2 family > purine transporter (AZG) (3); Solute transport > carrier-mediated transport > APC superfamily > NCS-2 family > solute transporter (NAT) (8)
